One subsystem of Vibrio-natriegens-ATCC_14048-M9 (27410/27410-group-assigment-12), a genome-scale metabolic model of Vibrio natriegens NBRC 15636 = ATCC 14048 = DSM 759: 47 reactions and 43 genes.
The model file names no subsystems; reactions are grouped by the subsystem or pathway that their identifiers have in BiGG, VMH, KEGG or MetaCyc, so a group may be only a fragment of its pathway.

- N2-Acetyl-L-ornithine + H2O → Acetate + Ornithine in the cytosol. Acetylornithine deacetylase (EC 3.5.1.16), encoded by WP_014233160.1 or WP_020333467.1.
- Carbamoyl phosphate + Ornithine ⇌ L-Citrulline + H+ + Phosphate in the cytosol. Ornithine carbamoyltransferase (EC 2.1.3.3), encoded by WP_020334483.1.
- L-Aspartate + ATP + L-Citrulline → AMP + N(omega)-(L-Arginino)succinate + H+ + Diphosphate in the cytosol. Argininosuccinate synthase (EC 6.3.4.5), encoded by WP_014233156.1 or WP_014233157.1.
- N(omega)-(L-Arginino)succinate ⇌ L-Arginine + Fumarate in the cytosol. Argininosuccinate lyase (EC 4.3.2.1), encoded by WP_014233156.1.
- L-Arginine + H+ → Agmatine + CO2 in the cytosol. Arginine decarboxylase (EC 4.1.1.19), encoded by WP_024373026.1.
- Agmatine + H2O → Putrescine + Urea in the cytosol. Agmatinase (EC 3.5.3.11), encoded by WP_014233532.1 or WP_020333152.1.
- 2-Oxoglutarate + Putrescine → 4-Aminobutanal + L-Glutamate in the cytosol. Putrescine Transaminase (EC 2.6.1.82), encoded by WP_024373021.1.
- 4-Aminobutanal + H2O + NAD+ → 4-Aminobutanoate + 2 H+ + NADH in the cytosol. Aminobutyraldehyde dehydrogenase (EC 1.2.1.3), encoded by WP_020335441.1.
- 4-Aminobutanoate + 2-Oxoglutarate → L-Glutamate + Succinic semialdehyde in the cytosol. 4-aminobutyrate transaminase (EC 2.6.1.19), encoded by WP_020335347.1 or WP_020336394.1 or WP_024373021.1.
- Acetyl-CoA + L-Glutamate → N-Acetyl-L-glutamate + CoA + H+ in the cytosol. N-acetylglutamate synthase (EC 2.3.1.1), encoded by WP_014232813.1.
- N-Acetyl-L-glutamate + ATP → N-Acetyl-L-glutamyl 5-phosphate + ADP in the cytosol. Acetylglutamate kinase (EC 2.7.2.8), encoded by WP_014233158.1.
- N-Acetyl-L-glutamate 5-semialdehyde + NADP+ + Phosphate ⇌ N-Acetyl-L-glutamyl 5-phosphate + H+ + NADPH in the cytosol. N-acetyl-g-glutamyl-phosphate reductase (EC 1.2.1.38), encoded by WP_020334620.1.
- N2-Acetyl-L-ornithine + 2-Oxoglutarate ⇌ N-Acetyl-L-glutamate 5-semialdehyde + L-Glutamate in the cytosol. Acetylornithine transaminase (EC 2.6.1.11), encoded by WP_014233192.1 or WP_024373021.1.
- N-Acetyl-L-glutamate 5-semialdehyde + H2O → Acetate + L-Glutamate 5-semialdehyde in the cytosol. N-acetylornithine deacetylase, encoded by WP_014233160.1 or WP_020333467.1.
- L-Glutamate 5-semialdehyde → 1-Pyrroline-5-carboxylate + H+ + H2O in the cytosol. L-glutamate 5-semialdehyde dehydratase (spontaneous), spontaneous (no gene).
- 1-Pyrroline-5-carboxylate + 2 H2O + NAD+ → L-Glutamate + H+ + NADH in the cytosol. 1-pyrroline-5-carboxylate dehydrogenase (EC 1.5.1.12), encoded by WP_020335027.1 or WP_024372956.1.
- ATP + L-Glutamate → ADP + L-Glutamate 5-phosphate in the cytosol. Glutamate 5-kinase (EC 2.7.2.11), encoded by WP_014231006.1.
- L-Glutamate 5-phosphate + H+ + NADPH → L-Glutamate 5-semialdehyde + NADP+ + Phosphate in the cytosol. Glutamate-5-semialdehyde dehydrogenase (EC 1.2.1.41), encoded by WP_020333697.1.
- L-Glutamate + 2-keto-4-methylthiobutyrate → 2-Oxoglutarate + L-Methionine in the cytosol. 2-keto-4-methylthiobutyrate transamination (EC 2.6.1.5, 2.6.1.57), encoded by WP_014230455.1 or WP_024372863.1.
- 2-Oxoglutarate + N2-Succinyl-L-ornithine → L-Glutamate + N2-Succinyl-L-glutamate 5-semialdehyde in the cytosol. Succinylornithine transaminase (EC 2.6.1.81), encoded by WP_014233192.1.
- H2O + NAD+ + N2-Succinyl-L-glutamate 5-semialdehyde → 2 H+ + NADH + N2-Succinyl-L-glutamate in the cytosol. Succinylglutamic semialdehyde dehydrogenase (EC 1.2.1.71), encoded by WP_020336178.1.
- H2O + N2-Succinyl-L-glutamate → L-Glutamate + Succinate in the cytosol. Succinylglutamate desuccinylase (EC 3.5.1.96), encoded by WP_014231645.1.
- 1-Pyrroline-5-carboxylate + 2 H+ + NADPH → NADP+ + L-Proline in the cytosol. Pyrroline-5-carboxylate reductase (EC 1.5.1.2), encoded by WP_020333888.1 or WP_020334000.1.
- FAD + L-Proline → 1-Pyrroline-5-carboxylate + FADH2 + H+ in the cytosol. Proline dehydrogenase (EC 1.5.99.8), encoded by WP_020335027.1 or WP_024372956.1.
- 1-Pyrroline-5-carboxylate + 2 H+ + NADH → NAD+ + L-Proline in the cytosol. Pyrroline-5-carboxylate reductase(nadh) (EC 1.5.99.8), encoded by WP_020333888.1.
- H2O + NAD+ + Succinic semialdehyde → 2 H+ + NADH + Succinate in the cytosol. Succinate-semialdehyde dehydrogenase (NAD) (EC 1.2.1.24), encoded by WP_014233917.1 or WP_020335229.1.
- H2O + NADP+ + Succinic semialdehyde → 2 H+ + NADPH + Succinate in the cytosol. Succinate-semialdehyde dehydrogenase (NADP) (EC 1.2.1.79), encoded by WP_020335229.1 or WP_020336395.1.
- S-Adenosylmethioninamine + Putrescine → 5-Methylthioadenosine + H+ + Spermidine in the cytosol. Spermidine synthase (EC 2.5.1.16), no gene assigned.
- 5-Methylthioadenosine + H2O → 5-Methylthio-D-ribose + Adenine in the cytosol. Methylthioadenosine nucleosidase (EC 3.2.2.9), encoded by WP_014230819.1.
- 5-Methylthio-D-ribose + ATP → ADP + H+ + 5-Methylthio-5-deoxy-D-ribose 1-phosphate in the cytosol. 5-methylthioribose kinase (EC 2.7.1.100), no gene assigned.
- 5-Methylthio-5-deoxy-D-ribose 1-phosphate ⇌ 5-Methylthio-5-deoxy-D-ribulose 1-phosphate in the cytosol. 5-methylthioribose-1-phosphate isomerase (EC 5.3.1.23), no gene assigned.
- 5-Methylthio-5-deoxy-D-ribulose 1-phosphate → H2O + 2,3-diketo-5-methylthio-1-phosphopentane in the cytosol. 5-Methylthio-5-deoxy-D-ribulose 1-phosphate dehydratase (EC 4.2.1.109), no gene assigned.
- 3 H2O + 2 NAD+ + 2,3-diketo-5-methylthio-1-phosphopentane → Formate + 4 H+ + 2 NADH + Phosphate + 2-keto-4-methylthiobutyrate in the cytosol. 2,3-diketo-5-methylthio-1-phosphopentane degradation reaction, no gene assigned.
- ATP + Reduced glutathione + Spermidine → ADP + Glutathionylspermidine + H+ + Phosphate in the cytosol. Glutathionylspermidine synthetase (EC 6.3.1.8, 6.3.1.9), encoded by WP_020332899.1.
- Glutathionylspermidine + H2O → Reduced glutathione + Spermidine in the cytosol. Glutathionylspermidine amidase (EC 3.5.1.-, 3.5.1.78), encoded by WP_020332899.1.
- L-Arginine + Pyruvate ⇌ L-Alanine + 2-Oxoarginine in the cytosol. L Arginine pyruvate transaminase (EC 2.6.1.84), encoded by WP_031334744.1.
- H+ + 2-Oxoarginine → CO2 + 4-Guanidinobutanal in the cytosol. Oxoarginine decarboxylase (EC 4.1.1.75), no gene assigned.
- H2O + NAD+ + 4-Guanidinobutanal → 2 H+ + NADH + 4 Guanidinobutanoate in the cytosol. 4 Guanidinobutanoate (EC 1.2.1.54), encoded by WP_020332833.1.
- H2O + 4 Guanidinobutanoate → 4-Aminobutanoate + Urea in the cytosol. 4-Guanidinobutanoate amidinohydrolase (EC 3.5.3.7), no gene assigned.
- L-Arginine + Succinyl-CoA → CoA + H+ + N2-Succinyl-L-arginine in the cytosol. Arginine succinyltransferase (EC 2.3.1.109), encoded by WP_014233191.1.
- 2 H+ + 2 H2O + N2-Succinyl-L-arginine → CO2 + 2 Ammonium + N2-Succinyl-L-ornithine in the cytosol. Succinylarginine dihydrolase (EC 3.5.3.23), no gene assigned.
- Ornithine → Ammonium + L-Proline in the cytosol. Ornithine cyclodeaminase (EC 4.3.1.12), encoded by WP_014235037.1 or WP_024372791.1.
- H+ + Ornithine → CO2 + Putrescine in the cytosol. Ornithine Decarboxylase (EC 4.1.1.17), encoded by WP_020333507.1.
- S-Adenosyl-L-methionine + H+ → S-Adenosylmethioninamine + CO2 in the cytosol. Adenosylmethionine decarboxylase (EC 4.1.1.50), no gene assigned.
- H2O + L-Prolinylglycine → Glycine + L-Proline in the cytosol. Aminopeptidase (pro-gly), encoded by WP_014230936.1 or WP_020333304.1 or WP_020333696.1 or WP_020334476.1.
- L-Arginine + H+ → Agmatine + CO2 in the periplasm. Arginine decarboxylase (EC 4.1.1.19), encoded by WP_024373026.1.
- 2 ATP + L-Glutamine + H2O + Bicarbonate → 2 ADP + Carbamoyl phosphate + L-Glutamate + 2 H+ + Phosphate in the cytosol. Carbamoyl-phosphate synthase (glutamine-hydrolysing) (EC 6.3.5.5), encoded by WP_014230812.1 or WP_014230813.1 or (WP_014230812.1 and WP_014230813.1).

Genes: WP_020335347.1, WP_020336394.1, WP_024373021.1, WP_020335441.1, WP_014233158.1, WP_014232813.1, WP_014233160.1, WP_020333467.1, WP_014233192.1, WP_014233532.1, WP_020333152.1, WP_020334620.1, WP_014230936.1, WP_020333304.1, WP_020333696.1, WP_020334476.1, WP_024373026.1, WP_014233156.1, WP_014233157.1, WP_031334744.1, WP_014233191.1, WP_014230812.1, WP_014230813.1, WP_020333697.1, WP_020332833.1, WP_014231006.1, WP_020332899.1, WP_014230819.1, WP_020334483.1, WP_014235037.1, WP_024372791.1, WP_020333507.1, WP_020335027.1, WP_024372956.1, WP_020333888.1, WP_020334000.1, WP_014231645.1, WP_020336178.1, WP_014233917.1, WP_020335229.1, WP_020336395.1, WP_014230455.1, WP_024372863.1

Subsystem: Arginine and proline metabolism